KBase model GCF_000346595.1: D-Alanine metabolism
Organism: Candidatus Liberibacter asiaticus str. gxpsy
3 reactions and 1 gene.
The model file names no subsystems; reactions are grouped by the subsystem or pathway that their identifiers have in BiGG, VMH, KEGG or MetaCyc, so a group may be only a fragment of its pathway.

- L-Alanine <-> D-Alanine in the cytosol. alanine racemase (EC 5.1.1.1), encoded by WSI_RS00995. KEGG R00401.
- ATP + 2 D-Alanine -> ADP + Phosphate + H+ + Ala-Ala in the cytosol. D-AlanineD-Alanine ligase (ADP-forming) (EC 6.3.2.4), no gene assigned. KEGG R01150.
- Pyruvate + D-Glutamate -> 2-Oxoglutarate + D-Alanine in the cytosol. D-Alanine:2-oxoglutarate aminotransferase (EC 2.6.1.21), no gene assigned. KEGG R01148.